Organism: Solanum lycopersicum

Ligands in cell-cell communication lists:
K4C1Q6: listed by PlantPhoneDB; from orthologs
LeEXP2: listed by PlantPhoneDB; from orthologs

Receptor: K4D0V6